Purine nucleoside salvage in Fulvimarina manganoxydans

Class: Purine metabolism. Proteins placed by automatic annotation (unreviewed entries).

Other members. Genes: SAMN06297251_102299 (A0A1W1Z9D5)
